One subsystem of AGORA2 Raoultella ornithinolytica ornithinolytica strain S12, a genome-scale metabolic model of Raoultella ornithinolytica ornithinolytica strain S12, version 2.01: 14 reactions and 14 genes.

1. N-Acetylneuraminate lyase, EC 4.1.3.3
   N-acetylneuraminate => N-acetyl-D-mannosamine + Pyruvate  (cytosol)
   Genes: TE10_RS25095
   Rhea 23299; KEGG R01811; MetaNetX MNXR95296

2. N-Acetyl-D-Mannosamine Kinase, EC 2.7.1.60
   N-acetyl-D-mannosamine + ATP => N-acetyl-D-mannosamine 6-phosphate(2-) + ADP + H+  (cytosol)
   Genes: TE10_RS25080 or TE10_RS20975
   Rhea 25256; KEGG R02705; MetaNetX MNXR95805

3. N-acetylmannosamine 6-phosphate epimerase, EC 5.1.3.9
   N-acetyl-D-mannosamine 6-phosphate(2-) <=> N-acetyl-D-glucosamine 6-phosphate(2-)  (cytosol)
   Genes: TE10_RS25085
   MetaNetX MNXR81674

4. N-Acetylglucosamine-6-Phosphate Deacetylase, EC 3.5.1.25
   N-acetyl-D-glucosamine 6-phosphate(2-) + H2O => Acetate + D-Glucosamine 6-phosphate  (cytosol)
   Genes: TE10_RS09295
   Rhea 22939; KEGG R02059; MetaNetX MNXR95528

5. Glucosamine-6-Phosphate Deaminase, EC 3.5.99.6
   D-Glucosamine 6-phosphate + H2O => D-Fructose 6-phosphate + Ammonium  (cytosol)
   Genes: TE10_RS09300
   Rhea 12175; KEGG R00765; MetaNetX MNXR99905

6. Glutamine-Fructose-6-Phosphate Transaminase, EC 2.6.1.16
   D-Fructose 6-phosphate + L-glutamine => D-Glucosamine 6-phosphate + L-glutamate  (cytosol)
   Genes: TE10_RS02300
   MetaNetX MNXR100107

7. UDP-N-acetyl-D-glucosamine 2-epimerase (Hydrolysis), EC 3.2.1.183, 5.1.3.14, 5.1.3.7
   H2O + UDP-N-acetyl-alpha-D-glucosamine(2-) <=> N-acetyl-D-mannosamine + H+ + UDP  (cytosol)
   Genes: TE10_RS03040
   KEGG R00414; MetaNetX MNXR105025

8. Hexosaminidase, EC 3.2.1.52
   N,N-diacetylchitobiose + H2O <=> 2 N-acetyl-D-glucosamine  (cytosol)
   Genes: TE10_RS04730
   MetaNetX MNXR5635

9. UDP-N-Acetylglucosamine Diphosphorylase, EC 2.7.7.23
   N-Acetyl-D-glucosamine 1-phosphate + H+ + UTP => Diphosphate + UDP-N-acetyl-alpha-D-glucosamine(2-)  (cytosol)
   Genes: TE10_RS02305 and TE10_RS02305
   MetaNetX MNXR105033

10. UDP-N-acetylglucosamine 2-epimerase, EC 5.1.3.14
   UDP-N-acetyl-alpha-D-glucosamine(2-) <=> UDP-N-acetyl-D-mannosamine  (cytosol)
   Genes: TE10_RS03040
   MetaNetX MNXR55976

11. UDP-N-acetyl-D-mannosamine oxidoreductase, EC 1.1.1.336
   H2O + 2 NAD+ + UDP-N-acetyl-D-mannosamine => 3 H+ + 2 NADH + UDP-N-acetyl-D-mannosaminouronate  (cytosol)
   Genes: TE10_RS03045
   MetaNetX MNXR55975

12. UDP-N-Acetylglucosamine 4-Epimerase, EC 5.1.3.7
   UDP-N-acetyl-alpha-D-glucosamine(2-) <=> UDP-N-acetyl-D-galactosamine(2-)  (cytosol)
   Genes: TE10_RS09620 or TE10_RS09620
   MetaNetX MNXR55978

13. UDP-N-acetylglucosamine acyltransferase, EC 2.3.1.129
   (R)-3-Hydroxytetradecanoyl-[acyl-carrier protein] + UDP-N-acetyl-alpha-D-glucosamine(2-) <=> acyl carrier protein + UDP-3-O-(3-hydroxytetradecanoyl)-N-acetylglucosamine  (cytosol)
   Genes: TE10_RS06715
   MetaNetX MNXR38095

14. UDP-N-acetylglucosamine 1-carboxyvinyltransferase (EC 2.5.1.7)
   Phosphoenolpyruvate + UDP-N-acetyl-alpha-D-glucosamine(2-) <=> phosphate + UDP-N-acetyl-3-O-(1-carboxyvinyl)-D-glucosamine  (cytosol)
   Genes: TE10_RS24955
   MetaNetX MNXR55980

Subsystem: Aminosugar metabolism